One subsystem of EMBL GEMs Chloroflexus aurantiacus J 10 fl, a genome-scale metabolic model of Chloroflexus aurantiacus J 10 fl: 10 reactions and 10 genes.
The model file names no subsystems; reactions are grouped by the subsystem or pathway that their identifiers have in BiGG, VMH, KEGG or MetaCyc, so a group may be only a fragment of its pathway.

1. Aspartate kinase, EC 2.7.2.4
   L-Aspartate + ATP ⇌ 4-Phospho-L-aspartate + ADP  (cytosol)
   Genes: YP_001635568.1 or YP_001636913.1

2. L-allo-threonine dehydrogenase, EC 1.1.1.381
   L-Allo-threonine + NADP+ ⇌ L-2-Amino-3-oxobutanoate + H+ + NADPH  (cytosol)

3. Homoserine dehydrogenase (NADPH), EC 1.1.1.3
   L-Homoserine + NADP+ ⇌ L-Aspartate 4-semialdehyde + H+ + NADPH  (cytosol)
   Genes: YP_001635526.1 or YP_001636913.1

4. Dihydrodipicolinate synthase
   L-Aspartate 4-semialdehyde + Pyruvate → 2,3-Dihydrodipicolinate + H+ + 2 H2O  (cytosol)
   Genes: YP_001635571.1

5. Dihydrodipicolinate reductase (NADPH), EC 1.3.1.26
   2,3-Dihydrodipicolinate + H+ + NADPH → NADP+ + 2,3,4,5-Tetrahydrodipicolinate  (cytosol)
   Genes: YP_001634893.1

6. Tetrahydrodipicolinate succinylase, EC 2.3.1.117
   H2O + Succinyl-CoA + 2,3,4,5-Tetrahydrodipicolinate → CoA + N-Succinyl-2-L-amino-6-oxoheptanedioate  (cytosol)
   Genes: YP_001635716.1

7. Succinyldiaminopimelate transaminase, EC 2.6.1.17
   2-Oxoglutarate + N-Succinyl-LL-2,6-diaminoheptanedioate ⇌ L-Glutamate + N-Succinyl-2-L-amino-6-oxoheptanedioate  (cytosol)
   Genes: YP_001635499.1

8. Succinyl-diaminopimelate desuccinylase, EC 3.5.1.18
   H2O + N-Succinyl-LL-2,6-diaminoheptanedioate → LL-2,6-Diaminoheptanedioate + Succinate  (cytosol)
   Genes: YP_001636228.1 or YP_001636904.1

9. Diaminopimelate epimerase, EC 5.1.1.7
   LL-2,6-Diaminoheptanedioate ⇌ Meso-2,6-Diaminoheptanedioate  (cytosol)

10. Diaminopimelate decarboxylase, EC 4.1.1.20
   Meso-2,6-Diaminoheptanedioate + H+ → CO2 + L-Lysine  (cytosol)
   Genes: YP_001634210.1

Genes: YP_001635568.1, YP_001636913.1, YP_001634210.1, YP_001634893.1, YP_001635571.1, YP_001635526.1, YP_001636228.1, YP_001636904.1, YP_001635499.1, YP_001635716.1

Subsystem: Threonine and Lysine Metabolism